Organism: Rhinocladiella mackenziei CBS 650.93. Proteins placed by automatic annotation (unreviewed entries).

Sub-pathway: L-valine from pyruvate
Step 1 of 4: acetolactate synthase (EC 2.2.1.6). Genes: Z518_06843 (A0A0D2IJ41)
  2 pyruvate + H(+) = (2S)-2-acetolactate + CO2 [RHEA:25249]
Step 2 of 4: ketol-acid reductoisomerase (NADP(+)) (EC 1.1.1.86); ketol-acid reductoisomerase [NAD(P)(+)] (EC 1.1.1.383). Genes: Z518_09946 (A0A0D2ICA0)
  (2R)-2,3-dihydroxy-3-methylbutanoate + NADP(+) = (2S)-2-acetolactate + NADPH + H(+) [RHEA:22068]
  (2R,3R)-2,3-dihydroxy-3-methylpentanoate + NADP(+) = (S)-2-ethyl-2-hydroxy-3-oxobutanoate + NADPH + H(+) [RHEA:13493]
Step 3 of 4: dihydroxy-acid dehydratase (EC 4.2.1.9). Genes: Z518_00708 (A0A0D2G4K3), Z518_04861 (A0A0D2JCP0)
  (2R)-2,3-dihydroxy-3-methylbutanoate = 3-methyl-2-oxobutanoate + H2O [RHEA:24809]
  (2R,3R)-2,3-dihydroxy-3-methylpentanoate = (S)-3-methyl-2-oxopentanoate + H2O [RHEA:27694]

Not placed at a step:
Other members. Genes: Z518_01733 (A0A0D2IXA6)

Pathway: L-valine biosynthesis (amino-acid biosynthesis) in Rhinocladiella mackenziei CBS 650.93.
